D-erythroascorbate biosynthesis in Lentinus brumalis

Class: Cofactor biosynthesis. Proteins placed by automatic annotation (unreviewed entries).

Other members. Genes: OH76DRAFT_1360885 (A0A371CTV5)
